Pyruvate metabolism - Trichoderma reesei RUT C-30
KEGG pathway trr00620
Organism: Trichoderma reesei RUT C-30 (Eukaryotes > Fungi > Ascomycetes > Sordariomycetes)
Projected from a reference pathway through KEGG orthologs, so not all of it need apply to this organism.
Class: Metabolism > Carbohydrate metabolism

Pyruvate oxidation, pyruvate => acetyl-CoA (module M00307, complete in this genome)
1. Pyruvate + Thiamin diphosphate => 2-(alpha-Hydroxyethyl)thiamine diphosphate. Pyruvate + Thiamin diphosphate <=> 2-(alpha-Hydroxyethyl)thiamine diphosphate + CO2 (R00014, EC 1.2.4.1). Catalysed by pyruvate dehydrogenase E1 component subunit alpha: M419DRAFT_101508; pyruvate dehydrogenase E1 component subunit beta: M419DRAFT_140781.
2. 2-(alpha-Hydroxyethyl)thiamine diphosphate + Enzyme N6-(lipoyl)lysine <=> [Dihydrolipoyllysine-residue acetyltransferase] S-acetyldihydrolipoyllysine + Thiamin diphosphate (R03270, EC 1.2.4.1). Catalysed by pyruvate dehydrogenase E1 component subunit alpha: M419DRAFT_101508; pyruvate dehydrogenase E1 component subunit beta: M419DRAFT_140781.
3. [Dihydrolipoyllysine-residue acetyltransferase] S-acetyldihydrolipoyllysine <=> Acetyl-CoA + Enzyme N6-(dihydrolipoyl)lysine. Acetyl-CoA + Enzyme N6-(dihydrolipoyl)lysine <=> CoA + [Dihydrolipoyllysine-residue acetyltransferase] S-acetyldihydrolipoyllysine (R02569, EC 2.3.1.12). Catalysed by pyruvate dehydrogenase E2 component (dihydrolipoyllysine-residue acetyltransferase): M419DRAFT_67476.
  Alternative to steps 1-3: Pyruvate => Acetyl-CoA. Pyruvate + CoA + NAD+ <=> Acetyl-CoA + CO2 + NADH + H+ (R00209, EC 1.2.1.104). Catalysed by pyruvate dehydrogenase E1 component subunit alpha: M419DRAFT_101508; pyruvate dehydrogenase E1 component subunit beta: M419DRAFT_140781; dihydrolipoyl dehydrogenase: M419DRAFT_78299; pyruvate dehydrogenase E2 component (dihydrolipoyllysine-residue acetyltransferase): M419DRAFT_67476.
4. Enzyme N6-(dihydrolipoyl)lysine <=> Enzyme N6-(lipoyl)lysine. Enzyme N6-(dihydrolipoyl)lysine + NAD+ <=> Enzyme N6-(lipoyl)lysine + NADH + H+ (R07618, EC 1.8.1.4). Catalysed by dihydrolipoyl dehydrogenase: M419DRAFT_78299.

Further reactions
  (S)-Malate <=> Pyruvate + CO2. (S)-Malate + NADP+ <=> Pyruvate + CO2 + NADPH + H+ (R00216, EC 1.1.1.40). Catalysed by malate dehydrogenase (oxaloacetate-decarboxylating)(NADP+): M419DRAFT_138254.
  Acetyl phosphate <=> Acetate. ATP + Acetate <=> ADP + Acetyl phosphate (R00315, EC 2.7.2.1). Catalysed by acetate kinase: M419DRAFT_99242.
  Oxaloacetate <=> (S)-Malate. (S)-Malate + NAD+ <=> Oxaloacetate + NADH + H+ (R00342, EC 1.1.1.37). Catalysed by malate dehydrogenase: M419DRAFT_138994, M419DRAFT_39524.
  Phosphoenolpyruvate => Pyruvate. ATP + Pyruvate <=> ADP + Phosphoenolpyruvate (R00200, EC 2.7.1.40). Catalysed by pyruvate kinase: M419DRAFT_94961.
  Acetyl phosphate => Acetate. Acetyl phosphate + H2O <=> Acetate + Orthophosphate (R00317, EC 3.6.1.7). Catalysed by acylphosphatase: M419DRAFT_71238.
  Acetate <=> Acetyl adenylate. ATP + Acetate <=> Diphosphate + Acetyl adenylate (R00316, EC 6.2.1.1). Catalysed by acetyl-CoA synthetase: M419DRAFT_94039.
  Acetyl adenylate <=> Acetyl-CoA. Acetyl adenylate + CoA <=> AMP + Acetyl-CoA (R00236, EC 6.2.1.1). Catalysed by acetyl-CoA synthetase: M419DRAFT_94039.
  Acetyl-CoA => Acetoacetyl-CoA. 2 Acetyl-CoA <=> CoA + Acetoacetyl-CoA (R00238, EC 2.3.1.9). Catalysed by acetyl-CoA C-acetyltransferase: M419DRAFT_25472, M419DRAFT_95607.
  Acetyl-CoA => (R)-2-Hydroxybutane-1,2,4-tricarboxylate. Acetyl-CoA + H2O + 2-Oxoglutarate <=> (R)-2-Hydroxybutane-1,2,4-tricarboxylate + CoA (R00271, EC 2.3.3.14). Catalysed by homocitrate synthase: M419DRAFT_111054.
  Acetyl-CoA => (S)-Malate. (S)-Malate + CoA <=> Acetyl-CoA + H2O + Glyoxylate (R00472, EC 2.3.3.9). Catalysed by malate synthase: M419DRAFT_82415.
  (S)-Malate <=> Pyruvate. (S)-Malate + NAD+ <=> Pyruvate + CO2 + NADH + H+ (R00214, EC 1.1.1.38). Catalysed by malate dehydrogenase (oxaloacetate-decarboxylating): M419DRAFT_69465.
  Pyruvate => Oxaloacetate. ATP + Pyruvate + HCO3- <=> ADP + Orthophosphate + Oxaloacetate (R00344, EC 6.4.1.1). Catalysed by pyruvate carboxylase: M419DRAFT_24307.
  Acetyl-CoA => Malonyl-CoA. ATP + Acetyl-CoA + HCO3- <=> ADP + Orthophosphate + Malonyl-CoA (R00742, EC 6.4.1.2). Catalysed by acetyl-CoA carboxylase / biotin carboxylase 1: M419DRAFT_25083.
  Acetyl-CoA => alpha-Isopropylmalate. alpha-Isopropylmalate + CoA <=> Acetyl-CoA + 3-Methyl-2-oxobutanoic acid + H2O (R01213, EC 2.3.3.13). Catalysed by 2-isopropylmalate synthase: M419DRAFT_100716.
  (R)-Lactate => Pyruvate. (R)-Lactate + 2 Ferricytochrome c <=> Pyruvate + 2 Ferrocytochrome c + 2 H+ (R00197, EC 1.1.2.4). Catalysed by D-lactate dehydrogenase (cytochrome): M419DRAFT_111991, M419DRAFT_127603, M419DRAFT_90536.
  Pyruvate => (R)-Lactate. Pyruvate + (R)-2-Hydroxyglutarate <=> (R)-Lactate + 2-Oxoglutarate (R11593, EC 1.1.99.40). Catalysed by (R)-2-hydroxyglutarate---pyruvate transhydrogenase: M419DRAFT_23753.
  (R)-Lactate <=> Pyruvate. (R)-Lactate + NAD+ <=> Pyruvate + NADH + H+ (R00704, EC 1.1.1.28). Catalysed by D-lactate dehydrogenase: M419DRAFT_73249.
  Oxaloacetate <=> Phosphoenolpyruvate. ATP + Oxaloacetate <=> ADP + Phosphoenolpyruvate + CO2 (R00341, EC 4.1.1.49). Catalysed by phosphoenolpyruvate carboxykinase (ATP): M419DRAFT_92198.
  Phosphoenolpyruvate => Pyruvate. Nucleoside triphosphate + Pyruvate <=> NDP + Phosphoenolpyruvate (R02320, EC 2.7.1.40). Catalysed by pyruvate kinase: M419DRAFT_94961.
  (S)-Malate <=> Fumarate. (S)-Malate <=> Fumarate + H2O (R01082, EC 4.2.1.2). Catalysed by fumarate hydratase, class II: M419DRAFT_72915.
  (S)-Lactate => Pyruvate. (S)-Lactate + 2 Ferricytochrome c <=> Pyruvate + 2 Ferrocytochrome c + 2 H+ (R00196, EC 1.1.2.3). Catalysed by L-lactate dehydrogenase (cytochrome): M419DRAFT_33238, M419DRAFT_89424, M419DRAFT_98796.
  (S)-Lactate => Acetate. (S)-Lactate + Oxygen <=> Acetate + CO2 + H2O (R00319, EC 1.13.12.4). Catalysed by lactate 2-monooxygenase: M419DRAFT_4620.
  Ethanol <=> Acetaldehyde. Ethanol + NADP+ <=> Acetaldehyde + NADPH + H+ (R00746, EC 1.1.1.2). Catalysed by alcohol dehydrogenase (NADP+): M419DRAFT_111190, M419DRAFT_141501, M419DRAFT_74496.
  Acetaldehyde <=> Acetate. Acetaldehyde + NAD+ + H2O <=> Acetate + NADH + H+ (R00710, EC 1.2.1.3). Catalysed by aldehyde dehydrogenase (NAD+): M419DRAFT_102498, M419DRAFT_24878, M419DRAFT_35855, M419DRAFT_77442.
  Ethanol <=> Acetaldehyde. Ethanol + NAD+ <=> Acetaldehyde + NADH + H+ (R00754, EC 1.1.1.1). Catalysed by S-(hydroxymethyl)glutathione dehydrogenase / alcohol dehydrogenase: M419DRAFT_111615; alcohol dehydrogenase, propanol-preferring: M419DRAFT_132693, M419DRAFT_133809, M419DRAFT_138647, M419DRAFT_69114.
  (R)-S-Lactoylglutathione => (R)-Lactate. (R)-S-Lactoylglutathione + H2O <=> Glutathione + (R)-Lactate (R01736, EC 3.1.2.6). Catalysed by hydroxyacylglutathione hydrolase: M419DRAFT_93720.
  Methylglyoxal <=> (S)-Lactaldehyde. (S)-Lactaldehyde + NADP+ <=> Methylglyoxal + NADPH + H+ (R02260, EC 1.1.1.283). Catalysed by NADPH-dependent methylglyoxal reductase: M419DRAFT_113881.
  (R)-S-Lactoylglutathione <=> Methylglyoxal. (R)-S-Lactoylglutathione <=> Glutathione + Methylglyoxal (R02530, EC 4.4.1.5). Catalysed by lactoylglutathione lyase: M419DRAFT_96384.

Modules complete in this genome
  Pyruvate oxidation, pyruvate => acetyl-CoA (M00307)
